DUMP biosynthesis in Hamiltosporidium tvaerminnensis

Class: Pyrimidine metabolism. Proteins placed by automatic annotation (unreviewed entries).

Sub-pathway: dUMP from dCTP (dUTP route)
Step 2 of 2: dUTP diphosphatase (EC 3.6.1.23). Genes: CWI38_2279p0020 (A0A4Q9LJC2), CWI38_1638p0020 (A0A4Q9LSE2), CWI38_0046p0020 (A0A4Q9M1P6)
  dUTP + H2O = dUMP + diphosphate + H(+) [RHEA:10248]
